A KEGG organism pathway
Organism: Vagococcus fluvialis (Prokaryotes > Bacteria > Bacilli > Vagococcus)
Projected from a reference pathway through KEGG orthologs, so not all of it need apply to this organism.

[Reactions]
- UDP-N-acetyl-alpha-D-glucosamine => UDP-N-acetyl-3-(1-carboxyvinyl)-D-glucosamine. Phosphoenolpyruvate + UDP-N-acetyl-alpha-D-glucosamine <=> UDP-N-acetyl-3-(1-carboxyvinyl)-D-glucosamine + Orthophosphate (R00660, EC 2.5.1.7). Catalysed by UDP-N-acetylglucosamine 1-carboxyvinyltransferase: K5K99_11825, murA (K5K99_12190).
- UDP-N-acetyl-3-(1-carboxyvinyl)-D-glucosamine => UDP-N-acetylmuramate. UDP-N-acetylmuramate + NAD+ <=> UDP-N-acetyl-3-(1-carboxyvinyl)-D-glucosamine + NADH + H+ (R03191, EC 1.3.1.98). Catalysed by UDP-N-acetylmuramate dehydrogenase: murB (K5K99_03870).
- UDP-N-acetylmuramate => UDP-N-acetylmuramoyl-L-alanine. ATP + UDP-N-acetylmuramate + L-Alanine <=> ADP + Orthophosphate + UDP-N-acetylmuramoyl-L-alanine (R03193, EC 6.3.2.8). Catalysed by UDP-N-acetylmuramate--alanine ligase: murC (K5K99_09060).
- UDP-N-acetylmuramoyl-L-alanine => UDP-N-acetylmuramoyl-L-alanyl-D-glutamate. ATP + UDP-N-acetylmuramoyl-L-alanine + D-Glutamate <=> ADP + Orthophosphate + UDP-N-acetylmuramoyl-L-alanyl-D-glutamate (R02783, EC 6.3.2.9). Catalysed by UDP-N-acetylmuramoylalanine--D-glutamate ligase: murD (K5K99_13965).
- UDP-N-acetylmuramoyl-L-alanyl-gamma-D-glutamyl-L-lysine + D-Alanyl-D-alanine => UDPMurNAc(oyl-L-Ala-D-gamma-Glu-L-Lys-D-Ala-D-Ala). ATP + UDP-N-acetylmuramoyl-L-alanyl-gamma-D-glutamyl-L-lysine + D-Alanyl-D-alanine <=> ADP + Orthophosphate + UDPMurNAc(oyl-L-Ala-D-gamma-Glu-L-Lys-D-Ala-D-Ala) (R04573, EC 6.3.2.10). Catalysed by UDP-N-acetylmuramoyl-tripeptide--D-alanyl-D-alanine ligase: K5K99_01255.
- UDPMurNAc(oyl-L-Ala-D-gamma-Glu-L-Lys-D-Ala-D-Ala) + di-trans,poly-cis-Undecaprenyl phosphate => MurAc(oyl-L-Ala-D-gamma-Glu-L-Lys-D-Ala-D-Ala)-diphospho-undecaprenol. UDPMurNAc(oyl-L-Ala-D-gamma-Glu-L-Lys-D-Ala-D-Ala) + di-trans,poly-cis-Undecaprenyl phosphate <=> UMP + MurAc(oyl-L-Ala-D-gamma-Glu-L-Lys-D-Ala-D-Ala)-diphospho-undecaprenol (R05629, EC 2.7.8.13). Catalysed by phospho-N-acetylmuramoyl-pentapeptide-transferase: mraY (K5K99_13970).
- MurAc(oyl-L-Ala-D-gamma-Glu-L-Lys-D-Ala-D-Ala)-diphospho-undecaprenol => Undecaprenyl-diphospho-N-acetylmuramoyl-(N-acetylglucosamine)-L-alanyl-gamma-D-glutamyl-L-lysyl-D-alanyl-D-alanine. MurAc(oyl-L-Ala-D-gamma-Glu-L-Lys-D-Ala-D-Ala)-diphospho-undecaprenol + UDP-N-acetyl-alpha-D-glucosamine <=> Undecaprenyl-diphospho-N-acetylmuramoyl-(N-acetylglucosamine)-L-alanyl-gamma-D-glutamyl-L-lysyl-D-alanyl-D-alanine + UDP (R05662, EC 2.4.1.227). Catalysed by UDP-N-acetylglucosamine--N-acetylmuramyl-(pentapeptide) pyrophosphoryl-undecaprenol N-acetylglucosamine transferase: murG (K5K99_13960).
- Undecaprenyl-diphospho-N-acetylmuramoyl-(N-acetylglucosamine)-L-alanyl-gamma-D-glutamyl-L-lysyl-D-alanyl-D-alanine => Undecaprenyl-diphospho-N-acetylmuramoyl-(N-acetylglucosamine)-L-alanyl-D-isoglutaminyl-L-lysyl-D-alanyl-D-alanine. ATP + Undecaprenyl-diphospho-N-acetylmuramoyl-(N-acetylglucosamine)-L-alanyl-gamma-D-glutamyl-L-lysyl-D-alanyl-D-alanine + Ammonia <=> ADP + Orthophosphate + Undecaprenyl-diphospho-N-acetylmuramoyl-(N-acetylglucosamine)-L-alanyl-D-isoglutaminyl-L-lysyl-D-alanyl-D-alanine (R05030, EC 6.3.5.13). Catalysed by lipid II isoglutaminyl synthase (glutamine-hydrolysing): K5K99_07870; lipid II isoglutaminyl synthase (glutamine-hydrolysing): K5K99_07875.
- UDP-N-acetylmuramoyl-L-alanyl-D-glutamate => UDP-N-acetylmuramoyl-L-alanyl-gamma-D-glutamyl-meso-2,6-diaminopimelate. ATP + UDP-N-acetylmuramoyl-L-alanyl-D-glutamate + meso-2,6-Diaminoheptanedioate <=> ADP + Orthophosphate + UDP-N-acetylmuramoyl-L-alanyl-gamma-D-glutamyl-meso-2,6-diaminopimelate (R02788, EC 6.3.2.13). Catalysed by UDP-N-acetylmuramoyl-L-alanyl-D-glutamate--2,6-diaminopimelate ligase: K5K99_09460.
- UDP-N-acetylmuramoyl-L-alanyl-gamma-D-glutamyl-meso-2,6-diaminopimelate + D-Alanyl-D-alanine => UDP-N-acetylmuramoyl-L-alanyl-D-glutamyl-6-carboxy-L-lysyl-D-alanyl-D-alanine. ATP + UDP-N-acetylmuramoyl-L-alanyl-gamma-D-glutamyl-meso-2,6-diaminopimelate + D-Alanyl-D-alanine <=> ADP + Orthophosphate + UDP-N-acetylmuramoyl-L-alanyl-D-glutamyl-6-carboxy-L-lysyl-D-alanyl-D-alanine (R04617, EC 6.3.2.10). Catalysed by UDP-N-acetylmuramoyl-tripeptide--D-alanyl-D-alanine ligase: K5K99_01255.
- UDP-N-acetylmuramoyl-L-alanyl-D-glutamyl-6-carboxy-L-lysyl-D-alanyl-D-alanine + di-trans,poly-cis-Undecaprenyl phosphate => Undecaprenyl-diphospho-N-acetylmuramoyl-L-alanyl-D-glutamyl-meso-2,6-diaminopimeloyl-D-alanyl-D-alanine. UDP-N-acetylmuramoyl-L-alanyl-D-glutamyl-6-carboxy-L-lysyl-D-alanyl-D-alanine + di-trans,poly-cis-Undecaprenyl phosphate <=> UMP + Undecaprenyl-diphospho-N-acetylmuramoyl-L-alanyl-D-glutamyl-meso-2,6-diaminopimeloyl-D-alanyl-D-alanine (R05630, EC 2.7.8.13). Catalysed by phospho-N-acetylmuramoyl-pentapeptide-transferase: mraY.
- Undecaprenyl-diphospho-N-acetylmuramoyl-L-alanyl-D-glutamyl-meso-2,6-diaminopimeloyl-D-alanyl-D-alanine => Undecaprenyl-diphospho-N-acetylmuramoyl-(N-acetylglucosamine)-L-alanyl-D-glutamyl-meso-2,6-diaminopimeloyl-D-alanyl-D-alanine. Undecaprenyl-diphospho-N-acetylmuramoyl-L-alanyl-D-glutamyl-meso-2,6-diaminopimeloyl-D-alanyl-D-alanine + UDP-N-acetyl-alpha-D-glucosamine <=> Undecaprenyl-diphospho-N-acetylmuramoyl-(N-acetylglucosamine)-L-alanyl-D-glutamyl-meso-2,6-diaminopimeloyl-D-alanyl-D-alanine + UDP (R05032, EC 2.4.1.227). Catalysed by UDP-N-acetylglucosamine--N-acetylmuramyl-(pentapeptide) pyrophosphoryl-undecaprenol N-acetylglucosamine transferase: murG.
- UDP-N-acetyl-3-(1-carboxyvinyl)-D-glucosamine => UDP-N-acetylmuramate. UDP-N-acetylmuramate + NADP+ <=> UDP-N-acetyl-3-(1-carboxyvinyl)-D-glucosamine + NADPH + H+ (R03192, EC 1.3.1.98). Catalysed by UDP-N-acetylmuramate dehydrogenase: murB.
- D-Alanine <=> D-Alanyl-D-alanine. ATP + 2 D-Alanine <=> ADP + Orthophosphate + D-Alanyl-D-alanine (R01150, EC 6.3.2.4). Catalysed by D-alanine-D-alanine ligase: K5K99_01260, K5K99_01340.
- di-trans,poly-cis-Undecaprenol => di-trans,poly-cis-Undecaprenyl phosphate. ATP + di-trans,poly-cis-Undecaprenol <=> ADP + di-trans,poly-cis-Undecaprenyl phosphate (R05626, EC 2.7.1.66). Catalysed by undecaprenol kinase: K5K99_09640.
- trans,trans-Farnesyl diphosphate => di-trans,poly-cis-Undecaprenyl diphosphate. trans,trans-Farnesyl diphosphate + 8 Isopentenyl diphosphate <=> di-trans,poly-cis-Undecaprenyl diphosphate + 8 Diphosphate (R06447, EC 2.5.1.31). Catalysed by undecaprenyl diphosphate synthase: K5K99_10790.
- di-trans,poly-cis-Undecaprenyl diphosphate => di-trans,poly-cis-Undecaprenyl phosphate. di-trans,poly-cis-Undecaprenyl diphosphate + H2O <=> di-trans,poly-cis-Undecaprenyl phosphate + Orthophosphate (R05627, EC 3.6.1.27). Catalysed by undecaprenyl-diphosphatase: K5K99_10840.

[Other genes on the map]
- K5K99_07680: PBP1A family penicillin-binding protein [K05366; EC 2.4.99.28, 3.4.16.4]
- K5K99_01295: PBP1A family penicillin-binding protein [K12555; EC 2.4.99.28, 3.4.16.4]
- K5K99_08245: FtsW/RodA/SpoVE family cell cycle protein [K03588; EC 2.4.99.28]
- K5K99_10435: FtsW/RodA/SpoVE family cell cycle protein [K03588; EC 2.4.99.28]
- K5K99_07205: FtsW/RodA/SpoVE family cell cycle protein [K05837; EC 2.4.99.28]
- K5K99_08440: FtsW/RodA/SpoVE family cell cycle protein [K05837; EC 2.4.99.28]
- K5K99_09455: penicillin-binding transpeptidase domain-containing protein [K18149]
- K5K99_14595: penicillin-binding transpeptidase domain-containing protein [K18149]
- K5K99_02410: D-alanyl-D-alanine carboxypeptidase [K07258; EC 3.4.16.4]
- K5K99_02735: serine hydrolase [K07258; EC 3.4.16.4]
- K5K99_13770: M15 family metallopeptidase [K07260; EC 3.4.17.14]
- vanXY (K5K99_04110): D,D-carboxypeptidase/D,D-dipeptidase VanXY [K18866; EC 3.4.13.22, 3.4.17.14]
- K5K99_08375: penicillin-binding protein [K03693]
- K5K99_11010: penicillin-binding protein 2 [K00687]
- K5K99_13975: penicillin-binding protein 2 [K12556]

Name of this pathway: Peptidoglycan biosynthesis - Vagococcus fluvialis
KEGG pathway vfv00550
Class: Metabolism > Glycan biosynthesis and metabolism
